Organism: Paenibacillus psychroresistens. Proteins placed by automatic annotation (unreviewed entries).

Sub-pathway: acetyl-CoA from myo-inositol
Step 5 of 7: 5-dehydro-2-deoxygluconokinase (EC 2.7.1.92). Genes: iolC (EHS13_26655, A0A6B8RR78)
  5-dehydro-2-deoxy-D-gluconate + ATP = 6-phospho-5-dehydro-2-deoxy-D-gluconate + ADP + H(+) [RHEA:13497]
Step 7 of 7: methylmalonate-semialdehyde dehydrogenase (CoA acylating) (EC 1.2.1.27). Genes: iolA (EHS13_26650, A0A6B8RPC2)
  2-methyl-3-oxopropanoate + NAD(+) + CoA + H2O = propanoyl-CoA + hydrogencarbonate + NADH + H(+) [RHEA:20804]
  3-oxopropanoate + NAD(+) + CoA + H2O = hydrogencarbonate + acetyl-CoA + NADH + H(+) [RHEA:76615]

Pathway: myo-inositol degradation into acetyl-CoA (polyol metabolism) in Paenibacillus psychroresistens.
